Organism: Dioscorea rotundata
Source: DrotundataCyc enzyme list, placed on PMN pathways by enzyme name (computationally predicted pathway/genome database)

Steps:
1. acetyl-CoA + 3-methyl-2-oxobutanoate + H2O => (2S)-2-isopropylmalate + coenzyme A + H+ (EC 2.3.3.13)
   enzyme: 2-isopropylmalate synthase, encoded by DRNTG_20846, DRNTG_27261, DRNTG_08043, DRNTG_08154
2. (2S)-2-isopropylmalate <=> 2-isopropylmaleate + H2O (EC 4.2.1.33)
   enzyme: (2S)-2-isopropylmalate hydro-lyase (2-isopropylmaleate-forming), encoded by DRNTG_03350, DRNTG_03351, DRNTG_29869
3. 2-isopropylmaleate + H2O <=> (2R,3S)-3-isopropylmalate (EC 4.2.1.33)
   no enzyme is linked to this step in the database
4. (2R,3S)-3-isopropylmalate + NAD+ => (2S)-2-isopropyl-3-oxosuccinate + NADH + H+ (EC 1.1.1.85)
   enzyme: 3-isopropylmalate dehydrogenase, encoded by DRNTG_01008, DRNTG_05158
5. H+ + (2S)-2-isopropyl-3-oxosuccinate => 4-methyl-2-oxopentanoate + CO2 (spontaneous)
6. L-glutamate + 4-methyl-2-oxopentanoate <=> L-leucine + 2-oxoglutarate (EC 2.6.1.6, 2.6.1.42)
   enzyme: leucine transaminase, encoded by DRNTG_15877, DRNTG_26313, DRNTG_03871, DRNTG_06609, DRNTG_06610, DRNTG_28701

Genes (15): DRNTG_20846, DRNTG_27261, DRNTG_08043, DRNTG_08154, DRNTG_03350, DRNTG_03351, DRNTG_29869, DRNTG_01008, DRNTG_05158, DRNTG_15877, DRNTG_26313, DRNTG_03871, DRNTG_06609, DRNTG_06610, DRNTG_28701

The pathway described above is: L-leucine biosynthesis

Identifier: LEUSYN-PWY
Pathway class: L-leucine Biosynthesis
Part of: superpathway of branched chain amino acid biosynthesis
Linked pathways: 3-methyl-2-oxobutanoate -> L-valine biosynthesis
Evidence in the reference record: experimental

Summary (from the reference record of this pathway):
All three branched-chain amino acids, leucine, isoleucine and valine, are essential amino acids, which human and animals must obtain from their diet. The biosynthesis pathways in plants are largely inferred from microbial pathways. Valine and leucine are both derived from pyruvate. Their biosynthesis shares the same initial steps. On the other hand, isoleucine is derived from threonine. However, the isoleucine biosynthesis pathway is almost parallel to valine biosynthesis, except for its first step which involves a threonine deaminase. These two pathways share four common enzymes, each enzyme has dual substrate specificity. Many steps in the branched-chain amino acid biosynthesis pathways are commercially significant targets for herbicides. They include threonine deaminase, acetolactate synthase, and ketol-acid reductoisomerase. This pathway occurs in plastids.
